Organism: Raphanus sativus
Source: PlantRegMap
Method: promoter motif matches that lie in conserved elements or pass the FunTFBS conservation filter

Targets with a functional binding site (FunTFBS) (35):
Rsa1.0_00001.1_g00046.1, Rsa1.0_00002.1_g00103.1, Rsa1.0_00019.1_g00072.1, Rsa1.0_00030.1_g00030.1, Rsa1.0_00030.1_g00031.1, Rsa1.0_00034.1_g00038.1, Rsa1.0_00046.1_g00004.1, Rsa1.0_00107.1_g00029.1, Rsa1.0_00141.1_g00014.1, Rsa1.0_00224.1_g00040.1, Rsa1.0_00416.1_g00020.1, Rsa1.0_00427.1_g00013.1, Rsa1.0_00825.1_g00015.1, Rsa1.0_01029.1_g00016.1, Rsa1.0_01042.1_g00010.1, Rsa1.0_01085.1_g00007.1, Rsa1.0_01158.1_g00006.1, Rsa1.0_01418.1_g00002.1, Rsa1.0_01418.1_g00003.1, Rsa1.0_01466.1_g00006.1, Rsa1.0_01474.1_g00002.1, Rsa1.0_01474.1_g00003.1, Rsa1.0_01566.1_g00005.1, Rsa1.0_01924.1_g00004.1, Rsa1.0_01969.1_g00006.1,
Rsa1.0_02170.1_g00008.1, Rsa1.0_02303.1_g00005.1, Rsa1.0_02366.1_g00005.1, Rsa1.0_02556.1_g00002.1, Rsa1.0_02910.1_g00002.1, Rsa1.0_03224.1_g00002.1, Rsa1.0_03224.1_g00005.1, Rsa1.0_04684.1_g00002.1, Rsa1.0_06190.1_g00003.1, Rsa1.0_06638.1_g00002.1

Targets with a motif in a conserved element (183):
Rsa1.0_01495.1_g00008.1, Rsa1.0_00816.1_g00040.1, Rsa1.0_02045.1_g00005.1, Rsa1.0_00048.1_g00044.1, Rsa1.0_00014.1_g00020.1, Rsa1.0_03971.1_g00006.1, Rsa1.0_00434.1_g00020.1, Rsa1.0_05015.1_g00001.1, Rsa1.0_00560.1_g00003.1, Rsa1.0_08048.1_g00005.1, Rsa1.0_00013.1_g00001.1, Rsa1.0_06403.1_g00001.1, Rsa1.0_00731.1_g00009.1, Rsa1.0_00301.1_g00007.1, Rsa1.0_01570.1_g00004.1, Rsa1.0_00571.1_g00014.1, Rsa1.0_00005.1_g00030.1, Rsa1.0_01934.1_g00004.1, Rsa1.0_00464.1_g00016.1, Rsa1.0_01976.1_g00008.1, Rsa1.0_04129.1_g00001.1, Rsa1.0_00251.1_g00009.1, Rsa1.0_00358.1_g00013.1, Rsa1.0_00526.1_g00015.1, Rsa1.0_02384.1_g00002.1,
Rsa1.0_00139.1_g00048.1, Rsa1.0_00818.1_g00003.1, Rsa1.0_00302.1_g00007.1, Rsa1.0_00917.1_g00007.1, Rsa1.0_02383.1_g00009.1, Rsa1.0_00034.1_g00002.1, Rsa1.0_01182.1_g00001.1, Rsa1.0_00526.1_g00016.1, Rsa1.0_01476.1_g00011.1, Rsa1.0_00380.1_g00024.1, Rsa1.0_00107.1_g00031.1, Rsa1.0_00193.1_g00014.1, Rsa1.0_01559.1_g00011.1, Rsa1.0_00183.1_g00024.1, Rsa1.0_00107.1_g00030.1, Rsa1.0_00039.1_g00036.1, Rsa1.0_00064.1_g00056.1, Rsa1.0_01715.1_g00001.1, Rsa1.0_00092.1_g00026.1, Rsa1.0_02165.1_g00006.1, Rsa1.0_00708.1_g00003.1, Rsa1.0_00545.1_g00009.1, Rsa1.0_00176.1_g00027.1, Rsa1.0_02165.1_g00007.1, Rsa1.0_00190.1_g00023.1,
Rsa1.0_00940.1_g00018.1, Rsa1.0_01696.1_g00013.1, Rsa1.0_00055.1_g00015.1, Rsa1.0_01424.1_g00009.1, Rsa1.0_01534.1_g00008.1, Rsa1.0_02046.1_g00009.1, Rsa1.0_00040.1_g00005.1, Rsa1.0_03554.1_g00002.1, Rsa1.0_00132.1_g00017.1, Rsa1.0_03406.1_g00002.1, Rsa1.0_00829.1_g00014.1, Rsa1.0_04794.1_g00001.1, Rsa1.0_00853.1_g00007.1, Rsa1.0_01237.1_g00002.1, Rsa1.0_00348.1_g00001.1, Rsa1.0_00092.1_g00025.1, Rsa1.0_00131.1_g00058.1, Rsa1.0_01930.1_g00002.1, Rsa1.0_00539.1_g00004.1, Rsa1.0_00029.1_g00011.1, Rsa1.0_00466.1_g00012.1, Rsa1.0_00387.1_g00050.1, Rsa1.0_00961.1_g00011.1, Rsa1.0_00985.1_g00010.1, Rsa1.0_00661.1_g00007.1,
Rsa1.0_04109.1_g00002.1, Rsa1.0_01889.1_g00006.1, Rsa1.0_00094.1_g00017.1, Rsa1.0_00044.1_g00005.1, Rsa1.0_00107.1_g00002.1, Rsa1.0_04236.1_g00004.1, Rsa1.0_00358.1_g00006.1, Rsa1.0_00294.1_g00017.1, Rsa1.0_00486.1_g00002.1, Rsa1.0_00748.1_g00007.1, Rsa1.0_00233.1_g00005.1, Rsa1.0_00210.1_g00007.1, Rsa1.0_03232.1_g00002.1, Rsa1.0_00234.1_g00011.1, Rsa1.0_02365.1_g00009.1, Rsa1.0_02543.1_g00003.1, Rsa1.0_06928.1_g00002.1, Rsa1.0_00112.1_g00021.1, Rsa1.0_00848.1_g00006.1, Rsa1.0_00409.1_g00025.1, Rsa1.0_00040.1_g00001.1, Rsa1.0_01441.1_g00004.1, Rsa1.0_00848.1_g00002.1, Rsa1.0_01031.1_g00005.1, Rsa1.0_00037.1_g00005.1,
Rsa1.0_02670.1_g00003.1, Rsa1.0_05244.1_g00003.1, Rsa1.0_03943.1_g00006.1, Rsa1.0_01412.1_g00005.1, Rsa1.0_02384.1_g00003.1, Rsa1.0_02696.1_g00006.1, Rsa1.0_00107.1_g00032.1, Rsa1.0_00067.1_g00032.1, Rsa1.0_01971.1_g00001.1, Rsa1.0_00416.1_g00011.1, Rsa1.0_01925.1_g00004.1, Rsa1.0_00387.1_g00048.1, Rsa1.0_00545.1_g00010.1, Rsa1.0_03577.1_g00006.1, Rsa1.0_02494.1_g00008.1, Rsa1.0_00233.1_g00002.1, Rsa1.0_01352.1_g00006.1, Rsa1.0_00101.1_g00003.1, Rsa1.0_00662.1_g00021.1, Rsa1.0_00537.1_g00015.1, Rsa1.0_00657.1_g00005.1, Rsa1.0_00325.1_g00008.1, Rsa1.0_00238.1_g00014.1, Rsa1.0_00991.1_g00013.1, Rsa1.0_00051.1_g00024.1,
Rsa1.0_03977.1_g00003.1, Rsa1.0_00807.1_g00006.1, Rsa1.0_05093.1_g00002.1, Rsa1.0_00228.1_g00017.1, Rsa1.0_03019.1_g00002.1, Rsa1.0_01509.1_g00001.1, Rsa1.0_00181.1_g00016.1, Rsa1.0_00062.1_g00025.1, Rsa1.0_01182.1_g00002.1, Rsa1.0_00092.1_g00092.1, Rsa1.0_00010.1_g00005.1, Rsa1.0_00114.1_g00006.1, Rsa1.0_01280.1_g00007.1, Rsa1.0_01743.1_g00005.1, Rsa1.0_00387.1_g00049.1, Rsa1.0_00339.1_g00037.1, Rsa1.0_00484.1_g00008.1, Rsa1.0_03776.1_g00002.1, Rsa1.0_04563.1_g00004.1, Rsa1.0_03971.1_g00005.1, Rsa1.0_01763.1_g00005.1, Rsa1.0_01925.1_g00003.1, Rsa1.0_01296.1_g00006.1, Rsa1.0_04236.1_g00005.1, Rsa1.0_02565.1_g00001.1,
Rsa1.0_01838.1_g00007.1, Rsa1.0_00100.1_g00029.1, Rsa1.0_00071.1_g00001.1, Rsa1.0_01971.1_g00007.1, Rsa1.0_00730.1_g00009.1, Rsa1.0_00182.1_g00012.1, Rsa1.0_00044.1_g00045.1, Rsa1.0_00708.1_g00004.1, Rsa1.0_00034.1_g00003.1, Rsa1.0_01031.1_g00004.1, Rsa1.0_00182.1_g00024.1, Rsa1.0_00192.1_g00022.1, Rsa1.0_00898.1_g00015.1, Rsa1.0_00748.1_g00009.1, Rsa1.0_04870.1_g00004.1, Rsa1.0_04545.1_g00001.1, Rsa1.0_03123.1_g00002.1, Rsa1.0_01103.1_g00003.1, Rsa1.0_00526.1_g00011.1, Rsa1.0_01424.1_g00008.1, Rsa1.0_05219.1_g00002.1, Rsa1.0_00062.1_g00021.1, Rsa1.0_00003.1_g00002.1, Rsa1.0_00931.1_g00016.1, Rsa1.0_03288.1_g00003.1,
Rsa1.0_01441.1_g00005.1, Rsa1.0_00710.1_g00007.1, Rsa1.0_00293.1_g00037.1, Rsa1.0_01534.1_g00007.1, Rsa1.0_02148.1_g00005.1, Rsa1.0_00525.1_g00016.1, Rsa1.0_00085.1_g00003.1, Rsa1.0_02678.1_g00001.1

Regulon: Rsa1.0_00920.1_g00018.1 targets
